Isopentenyl diphosphate biosynthesis via DXP pathway in Denitrobaculum tricleocarpae

Class: Isoprenoid biosynthesis. Proteins placed by automatic annotation (unreviewed entries).

Sub-pathway: isopentenyl diphosphate from 1-deoxy-D-xylulose 5-phosphate
Step 1 of 6: 1-deoxy-D-xylulose-5-phosphate reductoisomerase (EC 1.1.1.267). Genes: dxr (FKG95_15770, A0A545TPI3)
  2-C-methyl-D-erythritol 4-phosphate + NADP(+) = 1-deoxy-D-xylulose 5-phosphate + NADPH + H(+) [RHEA:13717]
Step 3 of 6: 4-(cytidine 5'-diphospho)-2-C-methyl-D-erythritol kinase (EC 2.7.1.148). Genes: ispE (FKG95_02680, A0A545U251)
  4-CDP-2-C-methyl-D-erythritol + ATP = 4-CDP-2-C-methyl-D-erythritol 2-phosphate + ADP + H(+) [RHEA:18437]
Step 4 of 6: 2-C-methyl-D-erythritol 2,4-cyclodiphosphate synthase (EC 4.6.1.12); 2-C-methyl-D-erythritol 4-phosphate cytidylyltransferase (EC 2.7.7.60). Genes: ispDF (FKG95_16140, A0A545TPW3)
  4-CDP-2-C-methyl-D-erythritol 2-phosphate = 2-C-methyl-D-erythritol 2,4-cyclic diphosphate + CMP [RHEA:23864]
  2-C-methyl-D-erythritol 4-phosphate + CTP + H(+) = 4-CDP-2-C-methyl-D-erythritol + diphosphate [RHEA:13429]
Step 5 of 6: (E)-4-hydroxy-3-methylbut-2-enyl-diphosphate synthase (flavodoxin) (EC 1.17.7.3). Genes: ispG (FKG95_24720, A0A545T7M5)
  (2E)-4-hydroxy-3-methylbut-2-enyl diphosphate + oxidized [flavodoxin] + H2O + 2 H(+) = 2-C-methyl-D-erythritol 2,4-cyclic diphosphate + reduced [flavodoxin] [RHEA:43604]
Step 6 of 6: 4-hydroxy-3-methylbut-2-enyl diphosphate reductase (EC 1.17.7.4). Genes: ispH (FKG95_02480, A0A545U1Y6)
  dimethylallyl diphosphate + 2 oxidized [2Fe-2S]-[ferredoxin] + H2O = (2E)-4-hydroxy-3-methylbut-2-enyl diphosphate + 2 reduced [2Fe-2S]-[ferredoxin] + 2 H(+) [RHEA:24825]
  isopentenyl diphosphate + 2 oxidized [2Fe-2S]-[ferredoxin] + H2O = (2E)-4-hydroxy-3-methylbut-2-enyl diphosphate + 2 reduced [2Fe-2S]-[ferredoxin] + 2 H(+) [RHEA:24488]
